MapMan bin: Photosynthesis > photophosphorylation > chlororespiration > NADH dehydrogenase-like (NDH) complex > subcomplex B > component PnsB2/NDF2
Species: Acer truncatum
Database: MapMan bin assignment (PLAZA 5.0)
Identifier: 1.1.8.1.3.2
Parent bin: Photosynthesis > photophosphorylation > chlororespiration > NADH dehydrogenase-like (NDH) complex > subcomplex B

Genes assigned to this bin (1):
- Atru.chr2.1363
